A KEGG organism pathway
Organism: Thiomicrorhabdus immobilis (Prokaryotes > Bacteria > other Gammaproteobacteria > Thiomicrorhabdus)
Derived from the reference map by orthology, which does not show that the pathway is active here.

Genes
  mutS (THMIRHAM_07030): DNA mismatch repair protein MutS [K03555]
  mutL (THMIRHAM_10120): DNA mismatch repair protein MutL [K03572]
  THMIRHAM_20640: DNA helicase [K03657; EC 5.6.2.4]
  THMIRHAM_11580: hypothetical protein [K03602; EC 3.1.11.6]
  recJ (THMIRHAM_11890): single-stranded-DNA-specific exonuclease [K07462; EC 3.1.-.-]
  ssb (THMIRHAM_03810): single-stranded DNA-binding protein [K03111]
  dnaE (THMIRHAM_10590): DNA-directed DNA polymerase [K02337; EC 2.7.7.7]
  dnaN (THMIRHAM_00020): DNA polymerase III subunit beta [K02338; EC 2.7.7.7]
  holA (THMIRHAM_18050): DNA polymerase III subunit delta [K02340; EC 2.7.7.7]
  holB (THMIRHAM_08480): DNA polymerase III subunit delta' [K02341; EC 2.7.7.7]
  THMIRHAM_10680: 3'-5' exonuclease [K02342; EC 2.7.7.7]
  dnaQ (THMIRHAM_13550): DNA polymerase III subunit epsilon [K02342; EC 2.7.7.7]
  THMIRHAM_16810: DNA polymerase III subunit epsilon [K02342; EC 2.7.7.7]
  THMIRHAM_05010: hypothetical protein [K02339; EC 2.7.7.7]
  ligA (THMIRHAM_11780): DNA ligase [K01972; EC 6.5.1.2]

Name of this pathway: Mismatch repair - Thiomicrorhabdus immobilis
KEGG pathway tib03430
Class: Genetic Information Processing > Replication and repair
